5-methoxycarbonylmethyl-2-thiouridine-tRNA biosynthesis in Fragilariopsis cylindrus CCMP1102

Class: tRNA modification. Proteins placed by automatic annotation (unreviewed entries).

Member: tRNA carboxymethyluridine synthase (EC 2.3.1.311). Genes: FRACYDRAFT_206186 (A0A1E7FS89)
  uridine(34) in tRNA + acetyl-CoA + S-adenosyl-L-methionine + H2O = 5-(carboxymethyl)uridine(34) in tRNA + 5'-deoxyadenosine + L-methionine + CoA + 2 H(+) [RHEA:61020]
Other members. Genes: FRACYDRAFT_250534 (A0A1E7EPM7), FRACYDRAFT_194811 (A0A1E7EU96), FRACYDRAFT_180619 (A0A1E7FQM4), FRACYDRAFT_259744 (A0A1E7FS02)
